Organism: Physcomitrium patens
Source: MapMan bin assignment (MapMan store resource 542)

Genes assigned to this bin (1):
- pp3c22_18260v3.1

MapMan bin: Protein modification > glycosylation > N-linked glycosylation > complex N-glycan maturation > class-II glucosidase II heterodimer > subunit beta
Identifier: 18.1.1.6.2.2
Parent bin: Protein modification > glycosylation > N-linked glycosylation > complex N-glycan maturation > class-II glucosidase II heterodimer
